One subsystem of EMBL GEMs Paenibacillus pabuli NBRC 13638, a genome-scale metabolic model of Paenibacillus pabuli NBRC 13638: 8 reactions and 3 genes.
The model file names no subsystems; reactions are grouped by the subsystem or pathway that their identifiers have in BiGG, VMH, KEGG or MetaCyc, so a group may be only a fragment of its pathway.

- O2 + Ethanesulfonate + Flavin mononucleotide reduced -> Acetaldehyde + FMN + H+ + H2O + Sulfite in the cytosol. FMN dependent monooxygenase  ethanesulfonate, encoded by WP_062324427.1.
- 4 H+ + 3 NADPH + Sulfite -> 3 H2O + Hydrogen sulfide + 3 NADP+ in the cytosol. Sulfite reductase  NADPH2 (EC 1.8.1.2), encoded by WP_062318781.1 or WP_062318782.1.
- Methanesulfonate + O2 + Flavin mononucleotide reduced -> Formaldehyde + FMN + H+ + H2O + Sulfite in the cytosol. FmnRD dependent monooxygenase  methanesulfonate, encoded by WP_062324427.1.
- O2 + Butanesulfonate + Flavin mononucleotide reduced -> Butanal + FMN + H+ + H2O + Sulfite in the cytosol. FMN dependent monooxygenase  butanesulfonate, encoded by WP_062324427.1.
- O2 + Flavin mononucleotide reduced + Hexanesulfonate -> FMN + H+ + H2O + Sulfite + Hexanal in the cytosol. FMN dependent monooxygenase  hexanesulfonate, encoded by WP_062324427.1.
- O2 + Taurine + Flavin mononucleotide reduced -> FMN + H+ + H2O + Sulfite + Aminoacetaldehyde in the cytosol. FMN dependent monooxygenase  taurine, encoded by WP_062324427.1.
- O2 + Flavin mononucleotide reduced + Sulfoacetate -> FMN + Glyoxylate + H+ + H2O + Sulfite in the cytosol. FMN dependent monooxygenase  sulfoacetate, encoded by WP_062324427.1.
- O2 + Flavin mononucleotide reduced + Isethionate -> FMN + Glycolaldehyde + H+ + H2O + Sulfite in the cytosol. FMN dependent monooxygenase  isethionate, encoded by WP_062324427.1.

Subsystem: Phosphate and sulfur